superoxide radicals degradation

Organism: Manihot esculenta
Source: CassavaCyc table of unknown date (computationally predicted pathway/genome database)

Identifier: DETOX1-PWY
Synonyms: removal of superoxide radicals
Pathway class: Reactive Oxygen Species Degradation
Evidence in the reference record: experimental

Summary (from the reference record of this pathway):
General background: All organisms living in an aerobic environment are exposed to reactive oxygen species (ROS) that are formed through metabolic processes and various environmental stresses such as drought, air pollutants, UV light and high light intensities, chilling temperatures and external chemicals [PMID 11997379]. ROS such as superoxide- and hydroxyl radicals as well as hydrogen peroxide can cause significant damage to cell organelles accommodating vital metabolic processes such as photosynthesis and respiration. Plants have developed a defense system to face oxidative stress and scavenge oxidative radicals in form of enzymes that can detoxify ROS, such as superoxide dismutase (SOD) and catalase (CAT) (this pathway). Active oxygen species are produced during the beta-oxidation of fatty acids or as a result of photorespiration [PMID 8819328]. Arabidopsis thaliana, a member of the mustard family (oilseed plants) stores energy reserves preliminary as lipids that undergo β-oxidation during germination. As a result of that metabolic process H2O2 is produced which is detoxified by catalase. Superoxide radicals are by-products of any electron chain operating in plant cells which are disposed by superoxide dismutase. As a result ROS can be found in any compartment of the cell and plants have developed small gene families encoding for SOD and CAT that are operating in the various cell compartments [PMID 9765550] [PMID 9214587]. About the pathway: SOD's represent the first line of defense against ROS converting superoxide radicals to hydrogen peroxide and water. SOD's are differentiated with regard to their metal cofactor. There are iron-dependent, manganese-dependent and copper/zinc-dependent SOD's found in plants which differ not only by their metal cofactor but also by their subcellular location. FeSOD's are located in chloroplasts and are regarded as the most ancient SOD group. MnSOD's are found in the mitochondrion and the peroxisome and are structurally very similar to FeSOD's. The last group, the Cu-ZnSOD's operates in chloroplasts, the cytosol and even extracellular space. They are structurally very different from the other two SOD groups because of the different electrical properties of copper in comparison to iron or manganese that caused a major structural change of the protein [PMID 11997379]. To date seven SOD's have been identified Arabidopsis, three of them iron-dependent, three having copper as metal cofactor and one manganese-dependent SOD [PMID 1731963] [PMID 2263641] [PMID 9765550]. It has been demonstrated that a copper-chaperone (AtCCS, At1g12520) is crucial for the activation of all three Cu/Zn-dependent SOD's in Arabdiopsis. The SOD holoenzyme usually constitutes either a homodimer or a homotetramer. However, the exact composition of the SOD's in Arabidopsis is currently not known and remains to be verified (here displayed as polypeptides). Catalase is second in the defense line against active oxygen converting hydrogen peroxide into water and oxygen. Three genes encoding subunits of catalase and at least 6 catalase isoenzymes have been identified in Arabidopsis so far [PMID 12232134] [PMID 9214587] [PMID 8819328] [PMID 8668130]. Besides their implication in detoxifying ROS, catalase is thought to play a role in the signal transduction pathway in plants leading to the development of SAR (systemic aquired resistance) [PMID 7953568]. The functional protein of catalase is a tetramer but the question whether it exists as homo- or heterotetramer of the corresponding subunits remains to be investigated.

Reaction steps:
1. 2 superoxide + 2 H+ => hydrogen peroxide + dioxygen (EC 1.15.1.1; SUPEROX-DISMUT-RXN; location: periplasm (sensu Gram-negative Bacteria), cytosol)
   enzyme: superoxide dismutase, encoded by Manes.01G062000, Manes.04G064500, Manes.06G129100, Manes.07G140500, Manes.08G125400, Manes.08G145300, Manes.09G160400, Manes.10G000300
2. 2 hydrogen peroxide => 2 H2O + dioxygen (EC 1.11.1.6, 1.11.1.21; CATAL-RXN; location: periplasm (sensu Gram-negative Bacteria), cytosol)
   enzyme: catalase, encoded by Manes.01G154400, Manes.02G113300, Manes.05G130500, Manes.05G130700, Manes.07G024500, Manes.18G004400, Manes.18G004500

Genes (15): Manes.01G062000, Manes.04G064500, Manes.06G129100, Manes.07G140500, Manes.08G125400, Manes.08G145300, Manes.09G160400, Manes.10G000300, Manes.01G154400, Manes.02G113300, Manes.05G130500, Manes.05G130700, Manes.07G024500, Manes.18G004400, Manes.18G004500
